# Biosynthesis of unsaturated fatty acids - Saccharothrix camelliae
KEGG pathway scah01040
Organism: Saccharothrix camelliae (Prokaryotes > Bacteria > Actinomycetota > Saccharothrix)
Genes are placed on KEGG's reference pathway by orthology. The organism may not use every step.
Only part of this genome's gene assignments is listed here.
Class: Metabolism > Lipid metabolism

## Reactions
Links Stearoyl-CoA and Oleoyl-CoA. Stearoyl-CoA + NADPH + H+ + Oxygen <=> Oleoyl-CoA + NADP+ + 2 H2O (R12048, EC 1.14.19.-). Catalysed by NADPH-dependent stearoyl-CoA 9-desaturase: AB0F89_31425.
